Chorismate biosynthesis in Mucisphaera calidilacus

Class: Metabolic intermediate biosynthesis. Proteins placed by automatic annotation (unreviewed entries).

Sub-pathway: chorismate from D-erythrose 4-phosphate and phosphoenolpyruvate
Step 1 of 7: 3-deoxy-7-phosphoheptulonate synthase (EC 2.5.1.54). Genes: aroF_2 (Pan265_27800, A0A518C133)
  D-erythrose 4-phosphate + phosphoenolpyruvate + H2O = 7-phospho-2-dehydro-3-deoxy-D-arabino-heptonate + phosphate [RHEA:14717]
Step 2 of 7: 3-dehydroquinate synthase (EC 4.2.3.4). Genes: aroB (Pan265_23670, A0A518BZV8)
  7-phospho-2-dehydro-3-deoxy-D-arabino-heptonate = 3-dehydroquinate + phosphate [RHEA:21968]
Step 3 of 7: 3-dehydroquinate dehydratase (EC 4.2.1.10); shikimate dehydrogenase (NADP(+)) (EC 1.1.1.25). Genes: aroE (Pan265_25690, A0A518C0E1)
  3-dehydroquinate = 3-dehydroshikimate + H2O [RHEA:21096]
  shikimate + NADP(+) = 3-dehydroshikimate + NADPH + H(+) [RHEA:17737]
Step 5 of 7: shikimate kinase (EC 2.7.1.71). Genes: aroL (Pan265_21460, A0A518BZ81)
  shikimate + ATP = 3-phosphoshikimate + ADP + H(+) [RHEA:13121]
Step 6 of 7: 3-phosphoshikimate 1-carboxyvinyltransferase (EC 2.5.1.19). Genes: aroA (Pan265_06570, A0A518BV08)
  3-phosphoshikimate + phosphoenolpyruvate = 5-O-(1-carboxyvinyl)-3-phosphoshikimate + phosphate [RHEA:21256]
Step 7 of 7: chorismate synthase (EC 4.2.3.5). Genes: aroC (Pan265_06690, A0A518BV17)
  5-O-(1-carboxyvinyl)-3-phosphoshikimate = chorismate + phosphate [RHEA:21020]
